A KEGG organism pathway
Organism: Candidatus Minimicrobia vallesae (Prokaryotes > Bacteria > Bacteria incertae sedis > Minimicrobia)
Genes are placed on KEGG's reference pathway by orthology. The organism may not use every step.
Only part of this genome's gene assignments is listed here.

Reactions:
* 3'-Phosphoadenylyl sulfate => Adenylyl sulfate. 3'-Phosphoadenylyl sulfate + H2O <=> Adenylyl sulfate + Orthophosphate (R00508, EC 3.1.3.7). Catalysed by bifunctional oligoribonuclease and PAP phosphatase NrnA: KOY49_00405.

Name of this pathway: Sulfur metabolism - Candidatus Minimicrobia vallesae
KEGG pathway mvl00920
Class: Metabolism > Energy metabolism

Sulfur is an essential element for life and the metabolism of organic sulfur compounds plays an important role in the global sulfur cycle. Sulfur occurs in various oxidation states ranging from +6 in sulfate to -2 in sulfide (H2S). Sulfate reduction can occur in both an energy consuming assimilatory pathway and an energy producing dissimilatory pathway. The assimilatory pathway, which is found in a wide range of organisms, produces reduced sulfur compounds for the biosynthesis of S-containing amino acids and does not lead to direct excretion of sulfide. In the dissimilatory pathway, which is restricted to obligatory anaerobic bacterial and archaeal lineages, sulfate (or sulfur) is the terminal electron acceptor of the respiratory chain producing large quantities of inorganic sulfide. Both pathways start from the activation of sulfate by reaction with ATP to form adenylyl sulfate (APS). In the assimilatory pathway APS is converted to 3'-phosphoadenylyl sulfate (PAPS) and then reduced to sulfite, and sulfite is further reduced to sulfide by the assimilatory sulfite reductase. In the dissimilatory pathway APS is directly reduced to sulfite, and sulfite is further reduced to sulfide by the dissimilatory sulfite reductase. The capacity for oxidation of sulfur is quite widespread among bacteria and archaea, comprising phototrophs and chemolithoautotrophs. The SOX (sulfur-oxidation) system is a well-known sulfur oxidation pathway and is found in both photosynthetic and non-photosynthetic sulfur-oxidizing bacteria. Green sulfur bacteria and purple sulfur bacteria carry out anoxygenic photosynthesis with reduced sulfur compounds such as sulfide and elemental sulfur, as well as thiosulfate (in some species with the SOX system), as the electron donor for photoautotrophic growth. In some chemolithoautotrophic sulfur oxidizers (such as Thiobacillus denitrificans), it has been suggested that dissimilatory sulfur reduction enzymes operate in the reverse direction, forming a sulfur oxidation pathway from sulfite to APS and then to sulfate.
